AGORA2 Roseomonas cervicalis ATCC 49957: Glutamate metabolism
Organism: Roseomonas cervicalis ATCC 49957
7 reactions and 8 genes.

1. 1-pyrroline-5-carboxylate dehydrogenase (P5CD), EC 1.5.1.12
   1-Pyrroline-5-carboxylate + 2 Water + Nicotinamide adenine dinucleotide → L-glutamate + proton + Nicotinamide adenine dinucleotide - reduced  (cytosol)
   Genes: HMPREF0731_RS21010
   MetaNetX MNXR69619

2. 4-aminobutyrate transaminase (ABTAr), EC 2.6.1.19
   4-Aminobutanoate + 2-Oxoglutarate ⇌ L-glutamate + Succinic semialdehyde  (cytosol)
   Genes: HMPREF0731_RS11880 or HMPREF0731_RS16870
   MetaNetX MNXR30569

3. Glutamine Synthetase (GLNS), EC 6.3.1.2
   ATP + L-glutamate + Ammonium → ADP + L-glutamine + proton + hydrogenphosphate  (cytosol)
   Genes: HMPREF0731_RS02990
   Rhea 16172; KEGG R00253; MetaNetX MNXR100024

4. glutaminase (GLUN), EC 1.4.1.13, 1.4.7.1, 3.5.1.2, 3.5.1.38, 4.3.3.6, 6.3.4.2, 6.3.5.2, 6.3.5.4, 6.3.5.5
   L-glutamine + Water → L-glutamate + Ammonium  (cytosol)
   Genes: HMPREF0731_RS15245
   Rhea 15892; KEGG R00256; MetaNetX MNXR100030

5. L-Glutamate:NADP+ oxidoreductase (transaminating) (GLUOX), EC 1.4.1.13
   2 L-glutamate + Nicotinamide adenine dinucleotide phosphate ⇌ 2-Oxoglutarate + L-glutamine + proton + Nicotinamide adenine dinucleotide phosphate - reduced  (cytosol)
   Genes: HMPREF0731_RS04970 and HMPREF0731_RS04960
   MetaNetX MNXR31609

6. D-alanine transaminase (ALATA_D), EC 2.6.1.21
   2-Oxoglutarate + D-alanine ⇌ D-Glutamate + Pyruvate  (cytosol)
   Genes: HMPREF0731_RS01580
   MetaNetX MNXR629

7. 1-pyrroline-5-carboxylate dehydrogenase (PUTA3), EC 1.5.1.12
   L-Glutamate 5-semialdehyde + Water + Nicotinamide adenine dinucleotide → L-glutamate + 2 proton + Nicotinamide adenine dinucleotide - reduced  (cytosol)
   Genes: HMPREF0731_RS21010
   MetaNetX MNXR32297

Genes: HMPREF0731_RS11880, HMPREF0731_RS16870, HMPREF0731_RS01580, HMPREF0731_RS02990, HMPREF0731_RS15245, HMPREF0731_RS04970, HMPREF0731_RS04960, HMPREF0731_RS21010